Glutathione biosynthesis in Anser brachyrhynchus

Class: Sulfur metabolism. Proteins placed by automatic annotation (unreviewed entries).

Sub-pathway: glutathione from L-cysteine and L-glutamate
Step 1 of 2: glutamate--cysteine ligase (EC 6.3.2.2). Genes: GCLC (A0A8B9B8I5)
  L-cysteine + L-glutamate + ATP = gamma-L-glutamyl-L-cysteine + ADP + phosphate + H(+) [RHEA:13285]
Step 2 of 2: glutathione synthase (EC 6.3.2.3). Genes: GSS (A0A8B9CM55)
  gamma-L-glutamyl-L-cysteine + glycine + ATP = glutathione + ADP + phosphate + H(+) [RHEA:13557]
  gamma-L-glutamyl-(2S)-2-aminobutanoate + glycine + ATP = ophthalmate + ADP + phosphate + H(+) [RHEA:72075]

Not placed at a step:
Other members. Genes: GCLM (A0A8B9C952)
